S-adenosyl-L-methionine biosynthesis in Monosporascus ibericus

Class: Amino-acid biosynthesis. Proteins placed by automatic annotation (unreviewed entries).

Sub-pathway: S-adenosyl-L-methionine from L-methionine
Step 1 of 1: methionine adenosyltransferase (EC 2.5.1.6). Genes: DL764_005477 (A0A4Q4T8S9)
  L-methionine + ATP + H2O = S-adenosyl-L-methionine + phosphate + diphosphate [RHEA:21080]

Not placed at a step:
Other members. Genes: DL764_010966 (A0A4V1X8J7)
